Prephenate biosynthesis in Pontibacillus chungwhensis BH030062

Class: Metabolic intermediate biosynthesis. Proteins placed by automatic annotation (unreviewed entries).

Sub-pathway: prephenate from chorismate
Step 1 of 1: chorismate mutase (EC 5.4.99.5). Genes: N780_12510 (A0A0A2V243)
  chorismate = prephenate [RHEA:13897]
